Cornified envelope formation - Choristoneura fumiferana (eastern spruce budworm)
KEGG pathway cfum04382
Organism: Choristoneura fumiferana (eastern spruce budworm) (Eukaryotes > Animals > Insects > Lepidoptera)
Genes are placed on KEGG's reference pathway by orthology. The organism may not use every step.
Only part of this genome's gene assignments is listed here.
Class: Organismal Systems > Development and regeneration

## Genes
Spt-I (141430108): serine palmitoyltransferase [K00654; EC 2.3.1.50]
141431699: serine palmitoyltransferase [K00654; EC 2.3.1.50]
GlcT (141441471): ceramide glucosyltransferase [K00720; EC 2.4.1.80]
141431284: lysosomal acid glucosylceramidase-like isoform X1 [K01201; EC 3.2.1.45]
Fur1 (141439934): furin [K01349; EC 3.4.21.75]
141426899: histidine ammonia-lyase [K01745; EC 4.3.1.3]
Pp2A-29B (141442354): serine/threonine-protein phosphatase 2A regulatory subunit A [K03456]
tws (141442460): serine/threonine-protein phosphatase 2A regulatory subunit B [K04354]
mts (141441370): serine/threonine-protein phosphatase 2A catalytic subunit [K04382; EC 3.1.3.16]
Kdsr (141436168): 3-dehydrosphinganine reductase [K04708; EC 1.1.1.102]
Col4a1 (141426610): collagen type IV alpha [K06237]
vkg (141426611): collagen type IV alpha [K06237]
LanA (141437627): laminin, alpha 3/5 [K06240]
Fatp (141426504): long-chain fatty acid transport protein 4-like [K08745; EC 6.2.1.-]
shot (141441791): dystonin [K10382]
141429973: uncharacterized protein [K11583]
141441532: serine/threonine-protein phosphatase 2A regulatory subunit B'' subunit gamma-like [K11583]
141432094: non-lysosomal glucosylceramidase [K17108; EC 3.2.1.45]
Liprin-gamma (141436680): kazrin [K28344]
